Melanogenesis - Onychostruthus taczanowskii (white-rumped snowfinch)
KEGG pathway otc04916
Organism: Onychostruthus taczanowskii (white-rumped snowfinch) (Eukaryotes > Animals > Birds > Passeriformes)
Genes are placed on KEGG's reference pathway by orthology. The organism may not use every step.
Class: Organismal Systems > Endocrine system

Interactions and regulation (reference wiring, genes placed by orthology):
GNAS activates ADCY1 group (ADCY1, ADCY2, ADCY5, ADCY6, ADCY7, ADCY8, ADCY9).
WNT2 group (WNT2, WNT2B, WNT3, WNT3A, WNT4, WNT5B, WNT5A, WNT6, WNT7B, WNT7A, WNT8A, WNT8B, WNT9B, WNT9A, WNT10A, WNT11, WNT16, WNT1, 121331917 [WNT11]) activates FZD2 group (FZD2, FZD4, FZD5, FZD8, FZD6, FZD7, FZD1, FZD10, FZD9, 121337196 [FZD3]) by phosphorylation.
FZD2 group activates GNAO1/121331663 [GNAQ] by phosphorylation.
GNAO1/121331663 [GNAQ] activates DVL3/DVL1 by phosphorylation.
DVL3/DVL1 inhibits GSK3B.
GSK3B inhibits CTNNB1 by phosphorylation.
CTNNB1 activates TCF7 group (TCF7, TCF7L1, TCF7L2, LEF1).
TCF7 group induces expression of MITF.
PRKACB activates the complex of CREBBP/EP300 + CREB1 group (CREB1, CREB3L1, CREB3L2, CREB3L4, CREB3, CREB3L3) by phosphorylation.
The complex of CREBBP/EP300 + CREB1 group induces expression of MITF.
KITLG activates KIT.
KIT activates HRAS/KRAS/NRAS.
HRAS/KRAS/NRAS activates RAF1.
RAF1 activates MAP2K1/MAP2K2 by phosphorylation.
MAP2K1/MAP2K2 activates MAPK1 by phosphorylation.
MAPK1 activates MITF by phosphorylation.
MITF induces expression of TYR, TYRP1 and DCT.
EDN1 activates EDNRB/121346433 [EDNRB].
EDNRB/121346433 [EDNRB] activates GNAO1 group (GNAO1, GNAI3, GNAI2, 121336317 [GNAI]).
GNAO1 group activates PLCB2/PLCB1/PLCB4.
PLCB2/PLCB1/PLCB4 is linked to CALM1 group (CALM1, CALM2, CALML4, 121334168 [CALM]) via Calcium cation.
PLCB2/PLCB1/PLCB4 is linked to PRKCA/PRKCB via Diacylglycerol.
CALM1 group activates CAMK2D group (CAMK2D, CAMK2A, CAMK2G, CAMK2B).
PRKCA/PRKCB acts indirectly on PRKACB.
PRKCB activates TYR by phosphorylation.

Genes:
WNT2 (121344803): protein Wnt-2 [K00182]
WNT2B (121347973): protein Wnt-2b [K00182]
WNT3 (121332977): proto-oncogene Wnt-3 [K00312]
WNT3A (121338058): protein Wnt-3a [K00312]
WNT4 (121333066): protein Wnt-4 isoform X1 [K00408]
WNT5B (121332778): protein Wnt-5b isoform X1 [K00444]
WNT5A (121347270): protein Wnt-5a [K00444]
WNT6 (121335765): protein Wnt-6 [K00445]
TYR (121340987): tyrosinase [K00505; EC 1.14.18.1]
TYRP1 (121344051): 5,6-dihydroxyindole-2-carboxylic acid oxidase [K00506; EC 1.14.18.-]
WNT7B (121332811): protein Wnt-7b isoform X1 [K00572]
WNT7A (121333290): protein Wnt-7a [K00572]
WNT8A (121332390): protein Wnt-8a [K00714]
WNT8B (121341786): protein Wnt-8b isoform X1 [K00714]
WNT9B (121332985): protein Wnt-9b [K01064]
WNT9A (121338169): protein Wnt-9a [K01064]
WNT10A (121335749): protein Wnt-10a [K01357]
121331917: wingless-type MMTV integration site family, member 11 [K01384]
WNT11 (121345445): protein Wnt-11 isoform X1 [K01384]
WNT16 (121344813): protein Wnt-16 [K01558]
DCT (121346000): L-dopachrome tautomerase [K01827; EC 5.3.3.12]
CTNNB1 (121337580): catenin beta 1 [K02105]
CALM1 (121332015): calmodulin-1 [K02183]
121334168: calmodulin, striated muscle [K02183]
CALM2 (121340632): calmodulin-2 [K02183]
CALML4 (121343488): calmodulin-like protein 4 isoform X1 [K02183]
FZD2 (121332993): frizzled-2 [K02235]
121337196: frizzled 3 [K02329]
DVL3 (121336635): segment polarity protein dishevelled homolog DVL-3 isoform X1 [K02353]
DVL1 (121343969): segment polarity protein dishevelled homolog DVL-1 isoform X1 [K02353]
FZD4 (121340961): frizzled-4 [K02354]
FZD5 (121335337): frizzled-5 [K02375]
FZD8 (121338107): LOW QUALITY PROTEIN: frizzled-8 [K02375]
FZD6 (121340274): frizzled-6 [K02376]
FZD7 (121335505): frizzled-7 [K02432]
FZD1 (121338137): frizzled-1 [K02432]
TCF7 (121332492): transcription factor 7 [K02620]
PRKCA (121338479): protein kinase C alpha type isoform X1 [K02677; EC 2.7.11.13]
HRAS (121344866): GTPase HRas [K02833]
FZD10 (121338877): frizzled-10 [K02842]
FZD9 (121346858): frizzled-9 [K02842]
GSK3B (121339328): glycogen synthase kinase-3 beta [K03083; EC 2.7.11.26]
WNT1 (121334262): proto-oncogene Wnt-1 [K03209]
EDNRB (121344189): endothelin receptor type B [K04198]
121346433: endothelin receptor type B [K04198]
PRKACB (121344945): cAMP-dependent protein kinase catalytic subunit beta isoform X1 [K04345; EC 2.7.11.11]
RAF1 (121348231): RAF proto-oncogene serine/threonine-protein kinase isoform X1 [K04366; EC 2.7.11.1]
MAP2K1 (121343563): dual specificity mitogen-activated protein kinase kinase 1 [K04368; EC 2.7.12.2]
MAP2K2 (121346775): dual specificity mitogen-activated protein kinase kinase 2 isoform X1 [K04369; EC 2.7.12.2]
MAPK1 (121339021): mitogen-activated protein kinase 1 [K04371; EC 2.7.11.24]
TCF7L1 (121346667): transcription factor 7-like 1 isoform X1 [K04490]
TCF7L2 (121341849): transcription factor 7-like 2 isoform X1 [K04491]
LEF1 (121331416): lymphoid enhancer-binding factor 1 isoform X1 [K04492]
CREBBP (121337197): CREB-binding protein isoform X1 [K04498; EC 2.3.1.48]
EP300 (121342442): histone acetyltransferase p300 isoform X1 [K04498; EC 2.3.1.48]
CAMK2D (121331964): calcium/calmodulin-dependent protein kinase type II subunit delta isoform X1 [K04515; EC 2.7.11.17]
CAMK2A (121332419): calcium/calmodulin-dependent protein kinase type II subunit alpha [K04515; EC 2.7.11.17]
CAMK2G (121336167): calcium/calmodulin-dependent protein kinase type II subunit gamma isoform X1 [K04515; EC 2.7.11.17]
CAMK2B (121346729): calcium/calmodulin-dependent protein kinase type II subunit beta isoform X1 [K04515; EC 2.7.11.17]
GNAO1 (121333824): guanine nucleotide-binding protein G(o) subunit alpha isoform X1 [K04534]
121336317: guanine nucleotide-binding protein G(i) subunit alpha-1 [K04630]
GNAI3 (121345552): guanine nucleotide-binding protein G(i) subunit alpha-3 [K04630]
GNAI2 (121347268): guanine nucleotide-binding protein G(i) subunit alpha-2 [K04630]
GNAS (121343081): guanine nucleotide-binding protein G(s) subunit alpha isoform X1 [K04632]
121331663: guanine nucleotide-binding protein G(q) subunit alpha [K04634]
KIT (121335186): mast/stem cell growth factor receptor Kit isoform X1 [K05091; EC 2.7.10.1]
POMC (121341322): proopiomelanocortin [K05228]
KITLG (121338620): kit ligand isoform X1 [K05461]
PLCB2 (121335711): 1-phosphatidylinositol 4,5-bisphosphate phosphodiesterase beta-2 isoform X1 [K05858; EC 3.1.4.11]
PLCB1 (121342624): 1-phosphatidylinositol 4,5-bisphosphate phosphodiesterase beta-1 isoform X1 [K05858; EC 3.1.4.11]
PLCB4 (121342633): 1-phosphatidylinositol 4,5-bisphosphate phosphodiesterase beta-4 isoform X1 [K05858; EC 3.1.4.11]
CREB1 (121335280): cyclic AMP-responsive element-binding protein 1 isoform X1 [K05870]
KRAS (121332765): GTPase KRas [K07827]
NRAS (121345673): GTPase NRas [K07828]
ADCY1 (121333301): adenylate cyclase type 1 [K08041; EC 4.6.1.1]
ADCY2 (121339726): adenylate cyclase type 2 [K08042; EC 4.6.1.1]
ADCY5 (121337991): adenylate cyclase type 5 [K08045; EC 4.6.1.1]
ADCY6 (121334293): adenylate cyclase type 6 [K08046; EC 4.6.1.1]
ADCY7 (121333986): adenylate cyclase type 7 isoform X1 [K08047; EC 4.6.1.1]
ADCY8 (121337449): LOW QUALITY PROTEIN: adenylate cyclase type 8 [K08048; EC 4.6.1.1]
ADCY9 (121338477): adenylate cyclase type 9 isoform X1 [K08049; EC 4.6.1.1]
ASIP (121343793): agouti signaling protein [K08725]
CREB3L1 (121332256): cyclic AMP-responsive element-binding protein 3-like protein 1 [K09048]
CREB3L2 (121332777): cyclic AMP-responsive element-binding protein 3-like protein 2 isoform X1 [K09048]
CREB3L4 (121335619): cyclic AMP-responsive element-binding protein 3-like protein 4 isoform X1 [K09048]
CREB3 (121343903): cyclic AMP-responsive element-binding protein 3 [K09048]
CREB3L3 (121346768): cyclic AMP-responsive element-binding protein 3-like protein 3 [K09048]
MITF (121347311): microphthalmia-associated transcription factor isoform X1 [K09455]
EDN1 (121340490): endothelin-1 [K16366]
PRKCB (121334557): protein kinase C beta type isoform X1 [K19662; EC 2.7.11.13]
